# Protein modification > lipidation > Cys-linked prenylation > farnesyl-L-cysteine lyase (FLCY)

Organism: Tarenaya hassleriana
Source: MapMan bin assignment (PLAZA 5.0)

Genes assigned to this bin (2):
- THA.LOC104818420
- THA.LOC104819345

Identifier: 18.3.2.2
Parent bin: Protein modification > lipidation > Cys-linked prenylation
